Organism: Fischerella major NIES-592. Proteins placed by automatic annotation (unreviewed entries).

Sub-pathway: L-histidine from 5-phospho-alpha-D-ribose 1-diphosphate
Step 1 of 9: ATP phosphoribosyltransferase (EC 2.4.2.17). Genes: hisG (NIES592_08995, A0A1U7H1X8)
  1-(5-phospho-beta-D-ribosyl)-ATP + diphosphate = 5-phospho-alpha-D-ribose 1-diphosphate + ATP [RHEA:18473]
Step 3 of 9: phosphoribosyl-AMP cyclohydrolase (EC 3.5.4.19); phosphoribosyl-ATP diphosphatase (EC 3.6.1.31). Genes: hisI (NIES592_11290, A0A1U7GZH6), hisI (NIES592_00965, A0A1U7H4N7)
  1-(5-phospho-beta-D-ribosyl)-5'-AMP + H2O = 1-(5-phospho-beta-D-ribosyl)-5-[(5-phospho-beta-D-ribosylamino)methylideneamino]imidazole-4-carboxamide [RHEA:20049]
  1-(5-phospho-beta-D-ribosyl)-ATP + H2O = 1-(5-phospho-beta-D-ribosyl)-5'-AMP + diphosphate + H(+) [RHEA:22828]
Step 4 of 9: 1-(5-phosphoribosyl)-5-[(5-phosphoribosylamino)methylideneamino]imidazole-4-carboxamide isomerase (EC 5.3.1.16). Genes: hisA (NIES592_11475, A0A1U7GZK4)
  1-(5-phospho-beta-D-ribosyl)-5-[(5-phospho-beta-D-ribosylamino)methylideneamino]imidazole-4-carboxamide = 5-[(5-phospho-1-deoxy-D-ribulos-1-ylimino)methylamino]-1-(5-phospho-beta-D-ribosyl)imidazole-4-carboxamide [RHEA:15469]
Step 5 of 9: imidazole glycerol-phosphate synthase (EC 4.3.2.10). Genes: hisF (NIES592_02020, A0A1U7H593)
  5-[(5-phospho-1-deoxy-D-ribulos-1-ylimino)methylamino]-1-(5-phospho-beta-D-ribosyl)imidazole-4-carboxamide + L-glutamine = D-erythro-1-(imidazol-4-yl)glycerol 3-phosphate + 5-amino-1-(5-phospho-beta-D-ribosyl)imidazole-4-carboxamide + L-glutamate + H(+) [RHEA:24793]
Step 5 of 9: imidazole glycerol-phosphate synthase (EC 4.3.2.10); glutaminase (EC 3.5.1.2). Genes: hisH (NIES592_17210, A0A1U7GWH2)
  5-[(5-phospho-1-deoxy-D-ribulos-1-ylimino)methylamino]-1-(5-phospho-beta-D-ribosyl)imidazole-4-carboxamide + L-glutamine = D-erythro-1-(imidazol-4-yl)glycerol 3-phosphate + 5-amino-1-(5-phospho-beta-D-ribosyl)imidazole-4-carboxamide + L-glutamate + H(+) [RHEA:24793]
  L-glutamine + H2O = L-glutamate + NH4(+) [RHEA:15889]
Step 6 of 9: imidazoleglycerol-phosphate dehydratase (EC 4.2.1.19). Genes: hisB (NIES592_23735, A0A1U7GSS2)
  D-erythro-1-(imidazol-4-yl)glycerol 3-phosphate = 3-(imidazol-4-yl)-2-oxopropyl phosphate + H2O [RHEA:11040]
Step 7 of 9: histidinol-phosphate transaminase (EC 2.6.1.9). Genes: hisC (NIES592_05925, A0A1U7H392)
  L-histidinol phosphate + 2-oxoglutarate = 3-(imidazol-4-yl)-2-oxopropyl phosphate + L-glutamate [RHEA:23744]
Step 9 of 9: histidinol dehydrogenase (EC 1.1.1.23). Genes: hisD (NIES592_19300, A0A1U7GVB8), hisD (NIES592_10150, A0A1U7H0P9)
  L-histidinol + 2 NAD(+) + H2O = L-histidine + 2 NADH + 3 H(+) [RHEA:20641]

Not placed at a step:
Other members. Genes: hisZ (NIES592_06610, A0A1U7H3P5)

Pathway: L-histidine biosynthesis (amino-acid biosynthesis) in Fischerella major NIES-592.
